MapMan bin: Multi-process regulation > Rop-GTPase regulatory system > ROP GTPase effector activities
Species: Ceratophyllum demersum
Database: MapMan bin assignment (PLAZA 5.0)
Identifier: 27.4.5
Parent bin: Multi-process regulation > Rop-GTPase regulatory system
Child terms with annotated genes: Multi-process regulation > Rop-GTPase regulatory system > ROP GTPase effector activities > GTPase effector (RIP) (5); Multi-process regulation > Rop-GTPase regulatory system > ROP GTPase effector activities > GTPase effector (RIC) (7); Multi-process regulation > Rop-GTPase regulatory system > ROP GTPase effector activities > GTPase effector (BDR) (9)

Multi-process regulation > Rop-GTPase regulatory system > ROP GTPase effector activities > GTPase effector (RIP) (5):
CDE02G2317, CDE02G3314, CDE09G1283, CDE10G0568, CDE10G0657

Multi-process regulation > Rop-GTPase regulatory system > ROP GTPase effector activities > GTPase effector (RIC) (7):
CDE05G2839, CDE06G2730, CDE05G2564, CDE08G0277, CDE05G1866, CDE04G0944, CDE02G1976

Multi-process regulation > Rop-GTPase regulatory system > ROP GTPase effector activities > GTPase effector (BDR) (9):
CDE01G0322, CDE01G0395, CDE02G0466, CDE02G1518, CDE02G3259, CDE04G1746, CDE05G1344, CDE06G2111, CDE07G1173
